S-adenosyl-L-methionine biosynthesis in Rhizopogon vesiculosus

Class: Amino-acid biosynthesis. Proteins placed by automatic annotation (unreviewed entries).

Sub-pathway: S-adenosyl-L-methionine from L-methionine
Step 1 of 1: methionine adenosyltransferase (EC 2.5.1.6). Genes: AZE42_01623 (A0A1J8R4C0)
  L-methionine + ATP + H2O = S-adenosyl-L-methionine + phosphate + diphosphate [RHEA:21080]

Not placed at a step:
Other members. Genes: AZE42_01009 (A0A1J8Q9E3)
